Ac/N-end rule pathway in Desmarestia herbacea
Subsystem of 16bestgem Desmarestia herbacea MALE, a genome-scale metabolic model of Desmarestia herbacea. It holds 21 reactions and 22 genes.

reaction | equation | compartment | EC | gene rule | PMID
RXN-17850 | an N-terminal-L-methionyl-L-asparaginyl-[protein] + acetyl-CoA => an N-terminal-Nα-acetyl-L-methionyl-L-asparaginyl-[protein] + CoA + H+ | cytosol | - | D_herbacea_M_contig110_1042_1 | -
RXN-17851 | an N-terminal-L-methionyl-L-glutaminyl-[protein] + acetyl-CoA => an N-terminal Nα-acetyl-L-methionyl-L-glutaminyl-[protein] + CoA + H+ | cytosol | - | D_herbacea_M_contig110_1042_1 | -
RXN-17852 | an N-terminal-L-methionyl-L-aspartyl-[protein] + acetyl-CoA => an N-terminal-Nα-acetyl-L-methionyl-L-aspartyl-[protein] + CoA + H+ | cytosol | - | D_herbacea_M_contig110_1042_1 | -
RXN-17853 | an N-terminal-L-methionyl-L-glutamyl-[protein] + acetyl-CoA => an N-terminal Nα-acetyl-L-methionyl-L-glutamyl-[protein] + CoA + H+ | cytosol | - | D_herbacea_M_contig110_1042_1 | -
RXN-17854 | acetyl-CoA + an N-terminal-L-methionyl-L-leucyl-[protein] => H+ + an N-terminal Nα-acetyl-L-methionyl-L-leucyl-[protein] + CoA | cytosol | - | (D_herbacea_M_contig284_7741_1) or (D_herbacea_M_contig520_12270_1) or (D_herbacea_M_contig70_14256_1) or (D_herbacea_M_contig88_15514_1) or (D_herbacea_M_contig283_7720_1) or (D_herbacea_M_contig110_1042_1) | -
RXN-17855 | acetyl-CoA + an N-terminal-L-methionyl-L-isoleucyl-[protein] => H+ + an N-terminal Nα-acetyl-L-methionyl-L-isoleucyl-[protein] + CoA | cytosol | - | (D_herbacea_M_contig520_12270_1) or (D_herbacea_M_contig70_14256_1) or (D_herbacea_M_contig283_7720_1) or (D_herbacea_M_contig110_1042_1) | -
RXN-17856 | acetyl-CoA + an N-terminal-L-methionyl-L-phenylalanyl-[protein] => an N-terminal Nα-acetyl-L-methionyl-L-phenylalanyl-[protein] + CoA + H+ | cytosol | - | (D_herbacea_M_contig70_14256_1) or (D_herbacea_M_contig520_12270_1) or (D_herbacea_M_contig284_7741_1) or (D_herbacea_M_contig88_15514_1) or (D_herbacea_M_contig283_7720_1) or (D_herbacea_M_contig110_1042_1) | -
RXN-17857 | acetyl-CoA + an N-terminal-L-methionyl-L-tryptophyl-[protein] => an N-terminal Nα-acetyl-L-methionyl-L-tryptophyl-[protein] + CoA + H+ | cytosol | - | (D_herbacea_M_contig70_14256_1) or (D_herbacea_M_contig520_12270_1) or (D_herbacea_M_contig283_7720_1) or (D_herbacea_M_contig110_1042_1) | -
RXN-17858 | acetyl-CoA + an N-terminal-L-methionyl-L-tyrosyl-[protein] => an N-terminal Nα-acetyl-L-methionyl-L-tyrosyl-[protein] + CoA + H+ | cytosol | - | (D_herbacea_M_contig70_14256_1) or (D_herbacea_M_contig520_12270_1) or (D_herbacea_M_contig284_7741_1) or (D_herbacea_M_contig88_15514_1) or (D_herbacea_M_contig283_7720_1) or (D_herbacea_M_contig110_1042_1) | -
RXN-17873 | an N-terminal-L-methionyl-L-alanyl-[protein] + H2O => an N-terminal L-alanyl-[protein] + L-methionine | cytosol | - | (D_herbacea_M_contig18_4158_1) or (D_herbacea_M_contig320_8641_1) or (D_herbacea_M_contig247_6618_1 and D_herbacea_M_contig247_6619_1) or (D_herbacea_M_contig21_5471_1 and D_herbacea_M_contig90_15744_1) or (D_herbacea_M_contig2_5083_1 and D_herbacea_M_contig261_7062_1) or (D_herbacea_M_contig20_5180_1) or (D_herbacea_M_contig431_10796_1) or (D_herbacea_M_contig247_6619_1) or (D_herbacea_M_contig21_5471_1) or (D_herbacea_M_contig261_7062_1) or (D_herbacea_M_contig90_15744_1) or (D_herbacea_M_contig170_3852_1) or (D_herbacea_M_contig9_15714_1) or (D_herbacea_M_contig247_6618_1) or (D_herbacea_M_contig9_15713_1 and D_herbacea_M_contig9_15714_1) or (D_herbacea_M_contig7_14136_1) or (D_herbacea_M_contig545_12595_1) | -
RXN-17860 | acetyl-CoA + an N-terminal L-alanyl-[protein] => an N-terminal N-acetyl-L-alanyl-[protein] + CoA + H+ | cytosol | - | (D_herbacea_M_contig520_12270_1) or (D_herbacea_M_contig14_2347_1) or (D_herbacea_M_contig14_2347_1 and D_herbacea_M_contig520_12270_1) | -
RXN-17874 | an N-terminal-L-methionyl-L-cysteinyl-[protein] + H2O => an N-terminal L-cysteinyl-[protein] + L-methionine | cytosol | - | (D_herbacea_M_contig21_5471_1) or (D_herbacea_M_contig247_6618_1 and D_herbacea_M_contig247_6619_1) or (D_herbacea_M_contig170_3852_1) or (D_herbacea_M_contig20_5180_1) or (D_herbacea_M_contig90_15744_1) or (D_herbacea_M_contig18_4158_1) or (D_herbacea_M_contig431_10796_1) or (D_herbacea_M_contig9_15713_1 and D_herbacea_M_contig9_15714_1) or (D_herbacea_M_contig261_7062_1) or (D_herbacea_M_contig320_8641_1) or (D_herbacea_M_contig2_5083_1 and D_herbacea_M_contig261_7062_1) or (D_herbacea_M_contig247_6619_1) or (D_herbacea_M_contig9_15714_1) or (D_herbacea_M_contig247_6618_1) or (D_herbacea_M_contig21_5471_1 and D_herbacea_M_contig90_15744_1) or (D_herbacea_M_contig7_14136_1) or (D_herbacea_M_contig545_12595_1) | -
RXN-17861 | an N-terminal L-cysteinyl-[protein] + acetyl-CoA => an N-terminal Nα-acetyl-L-cysteinyl-[protein] + CoA + H+ | cytosol | - | (D_herbacea_M_contig520_12270_1) or (D_herbacea_M_contig14_2347_1) or (D_herbacea_M_contig14_2347_1 and D_herbacea_M_contig520_12270_1) | -
RXN-17875 | an N-terminal-L-methionyl-glycyl-[protein] + H2O => an N-terminal glycyl-[protein] + L-methionine | cytosol | - | (D_herbacea_M_contig2_5083_1 and D_herbacea_M_contig261_7062_1) or (D_herbacea_M_contig247_6618_1 and D_herbacea_M_contig247_6619_1) or (D_herbacea_M_contig21_5471_1 and D_herbacea_M_contig90_15744_1) or (D_herbacea_M_contig320_8641_1) or (D_herbacea_M_contig18_4158_1) or (D_herbacea_M_contig90_15744_1) or (D_herbacea_M_contig7_14136_1) or (D_herbacea_M_contig247_6618_1) or (D_herbacea_M_contig21_5471_1) or (D_herbacea_M_contig545_12595_1) or (D_herbacea_M_contig431_10796_1) or (D_herbacea_M_contig170_3852_1) or (D_herbacea_M_contig9_15714_1) or (D_herbacea_M_contig20_5180_1) or (D_herbacea_M_contig247_6619_1) or (D_herbacea_M_contig261_7062_1) or (D_herbacea_M_contig9_15713_1 and D_herbacea_M_contig9_15714_1) | -
RXN-17862 | acetyl-CoA + an N-terminal glycyl-[protein] => an N-terminal Nα-acetyl-glycyl-[protein] + CoA + H+ | cytosol | - | (D_herbacea_M_contig14_2347_1 and D_herbacea_M_contig520_12270_1) or (D_herbacea_M_contig520_12270_1) or (D_herbacea_M_contig14_2347_1) | -
RXN-17876 | an N-terminal-L-methionyl-L-seryl-[protein] + H2O => an N-terminal L-seryl-[protein] + L-methionine | cytosol | - | (D_herbacea_M_contig18_4158_1) or (D_herbacea_M_contig320_8641_1) or (D_herbacea_M_contig247_6618_1 and D_herbacea_M_contig247_6619_1) or (D_herbacea_M_contig21_5471_1 and D_herbacea_M_contig90_15744_1) or (D_herbacea_M_contig2_5083_1 and D_herbacea_M_contig261_7062_1) or (D_herbacea_M_contig20_5180_1) or (D_herbacea_M_contig90_15744_1) or (D_herbacea_M_contig170_3852_1) or (D_herbacea_M_contig247_6618_1) or (D_herbacea_M_contig21_5471_1) or (D_herbacea_M_contig9_15714_1) or (D_herbacea_M_contig261_7062_1) or (D_herbacea_M_contig431_10796_1) or (D_herbacea_M_contig9_15713_1 and D_herbacea_M_contig9_15714_1) or (D_herbacea_M_contig247_6619_1) or (D_herbacea_M_contig7_14136_1) or (D_herbacea_M_contig545_12595_1) | -
RXN-17863 | acetyl-CoA + an N-terminal L-seryl-[protein] => an N-terminal Nα-acetyl-L-seryl-[protein] + CoA + H+ | cytosol | - | (D_herbacea_M_contig14_2347_1 and D_herbacea_M_contig520_12270_1) or (D_herbacea_M_contig14_2347_1) or (D_herbacea_M_contig520_12270_1) | -
RXN-17877 | an N-terminal-L-methionyl-L-threonyl-[protein] + H2O => an N-terminal L-threonyl-[protein] + L-methionine | cytosol | - | (D_herbacea_M_contig20_5180_1) or (D_herbacea_M_contig431_10796_1) or (D_herbacea_M_contig247_6619_1) or (D_herbacea_M_contig21_5471_1) or (D_herbacea_M_contig261_7062_1) or (D_herbacea_M_contig90_15744_1) or (D_herbacea_M_contig170_3852_1) or (D_herbacea_M_contig9_15714_1) or (D_herbacea_M_contig18_4158_1) or (D_herbacea_M_contig320_8641_1) or (D_herbacea_M_contig247_6618_1 and D_herbacea_M_contig247_6619_1) or (D_herbacea_M_contig21_5471_1 and D_herbacea_M_contig90_15744_1) or (D_herbacea_M_contig2_5083_1 and D_herbacea_M_contig261_7062_1) or (D_herbacea_M_contig247_6618_1) or (D_herbacea_M_contig9_15713_1 and D_herbacea_M_contig9_15714_1) or (D_herbacea_M_contig7_14136_1) or (D_herbacea_M_contig545_12595_1) | -
RXN-17864 | acetyl-CoA + an N-terminal L-threonyl-[protein] => an N-terminal Nα-acetyl-L-threonyl-[protein] + CoA + H+ | cytosol | - | (D_herbacea_M_contig14_2347_1 and D_herbacea_M_contig520_12270_1) or (D_herbacea_M_contig520_12270_1) or (D_herbacea_M_contig14_2347_1) | -
RXN-17878 | an N-terminal-L-methionyl-L-valyl-[protein] + H2O => an N-terminal L-valyl-[protein] + L-methionine | cytosol | - | (D_herbacea_M_contig2_5083_1 and D_herbacea_M_contig261_7062_1) or (D_herbacea_M_contig247_6618_1 and D_herbacea_M_contig247_6619_1) or (D_herbacea_M_contig21_5471_1 and D_herbacea_M_contig90_15744_1) or (D_herbacea_M_contig320_8641_1) or (D_herbacea_M_contig18_4158_1) or (D_herbacea_M_contig90_15744_1) or (D_herbacea_M_contig7_14136_1) or (D_herbacea_M_contig247_6618_1) or (D_herbacea_M_contig21_5471_1) or (D_herbacea_M_contig545_12595_1) or (D_herbacea_M_contig431_10796_1) or (D_herbacea_M_contig170_3852_1) or (D_herbacea_M_contig9_15714_1) or (D_herbacea_M_contig20_5180_1) or (D_herbacea_M_contig247_6619_1) or (D_herbacea_M_contig261_7062_1) or (D_herbacea_M_contig9_15713_1 and D_herbacea_M_contig9_15714_1) | -
RXN-17859 | acetyl-CoA + an N-terminal L-valyl-[protein] => an N-terminal Nα-acetyl-L-valyl-[protein] + CoA + H+ | cytosol | - | (D_herbacea_M_contig520_12270_1) or (D_herbacea_M_contig14_2347_1) or (D_herbacea_M_contig14_2347_1 and D_herbacea_M_contig520_12270_1) | -

Genes: D_herbacea_M_contig110_1042_1, D_herbacea_M_contig284_7741_1, D_herbacea_M_contig520_12270_1, D_herbacea_M_contig70_14256_1, D_herbacea_M_contig88_15514_1, D_herbacea_M_contig283_7720_1, D_herbacea_M_contig14_2347_1, D_herbacea_M_contig18_4158_1, D_herbacea_M_contig320_8641_1, D_herbacea_M_contig247_6618_1, D_herbacea_M_contig247_6619_1, D_herbacea_M_contig21_5471_1, D_herbacea_M_contig90_15744_1, D_herbacea_M_contig2_5083_1, D_herbacea_M_contig261_7062_1, D_herbacea_M_contig20_5180_1, D_herbacea_M_contig431_10796_1, D_herbacea_M_contig170_3852_1, D_herbacea_M_contig9_15714_1, D_herbacea_M_contig9_15713_1, D_herbacea_M_contig7_14136_1, D_herbacea_M_contig545_12595_1